# Lysine degradation - Reinekea forsetii
KEGG pathway rfo00310
Organism: Reinekea forsetii (Prokaryotes > Bacteria > other Gammaproteobacteria > Reinekea)
The steps and any description are KEGG's general ones. This genome's genes are matched to them by orthology.
Class: Metabolism > Amino acid metabolism

Reactions
5-Oxopentanoate <=> Glutarate. 5-Oxopentanoate + NAD+ + H2O <=> Glutarate + NADH + H+ (R02401, EC 1.2.1.20). Catalysed by succinate-semialdehyde dehydrogenase / glutarate-semialdehyde dehydrogenase: REIFOR_00625, REIFOR_01882.
Glutarate => Glutaryl-CoA. Glutarate + Succinyl-CoA <=> Glutaryl-CoA + Succinate (R13035, EC 2.8.3.-). Catalysed by glutaryl-CoA transferase: REIFOR_02513.
Glutaryl-CoA => Crotonoyl-CoA. Glutaryl-CoA + Electron-transferring flavoprotein <=> Crotonoyl-CoA + Reduced electron-transferring flavoprotein + CO2 (R02488, EC 1.3.8.6). Catalysed by glutaryl-CoA dehydrogenase: REIFOR_02512.
Crotonoyl-CoA => (S)-3-Hydroxybutanoyl-CoA. (S)-3-Hydroxybutanoyl-CoA <=> Crotonoyl-CoA + H2O (R03026, EC 4.2.1.17). Catalysed by 3-hydroxyacyl-CoA dehydrogenase / enoyl-CoA hydratase / 3-hydroxybutyryl-CoA epimerase / enoyl-CoA isomerase: REIFOR_01555.
(S)-3-Hydroxybutanoyl-CoA <=> Acetoacetyl-CoA. (S)-3-Hydroxybutanoyl-CoA + NAD+ <=> Acetoacetyl-CoA + NADH + H+ (R01975, EC 1.1.1.35). Catalysed by 3-hydroxyacyl-CoA dehydrogenase / enoyl-CoA hydratase / 3-hydroxybutyryl-CoA epimerase / enoyl-CoA isomerase: REIFOR_01555.
Acetoacetyl-CoA => Acetyl-CoA. 2 Acetyl-CoA <=> CoA + Acetoacetyl-CoA (R00238, EC 2.3.1.9). Catalysed by acetyl-CoA C-acetyltransferase: REIFOR_01502.
L-Lysine <=> D-Lysine (R00460, EC 5.1.1.10). Catalysed by amino-acid racemase: REIFOR_01799.
(R)-2-Hydroxyglutarate <=> 2-Oxoglutarate (R13036, EC 1.1.-.-). Catalysed by (R)-2-hydroxyglutarate dehydrogenase: REIFOR_01254.
[Dihydrolipoyllysine-residue succinyltransferase] S-glutaryldihydrolipoyllysine => Glutaryl-CoA. Glutaryl-CoA + Enzyme N6-(dihydrolipoyl)lysine <=> CoA + [Dihydrolipoyllysine-residue succinyltransferase] S-glutaryldihydrolipoyllysine (R02571, EC 2.3.1.61). Catalysed by 2-oxoglutarate dehydrogenase E2 component (dihydrolipoamide succinyltransferase): REIFOR_01565.
Enzyme N6-(dihydrolipoyl)lysine => Enzyme N6-(lipoyl)lysine. Enzyme N6-(dihydrolipoyl)lysine + NAD+ <=> Enzyme N6-(lipoyl)lysine + NADH + H+ (R07618, EC 1.8.1.4). Catalysed by dihydrolipoyl dehydrogenase: REIFOR_01566, REIFOR_01880.
4-Trimethylammoniobutanal => 4-Trimethylammoniobutanoate. 4-Trimethylammoniobutanal + NAD+ + H2O <=> 4-Trimethylammoniobutanoate + NADH + H+ (R03283, EC 1.2.1.3). Catalysed by aldehyde dehydrogenase (NAD+): REIFOR_01351.
4-Trimethylammoniobutanoate => Carnitine. 4-Trimethylammoniobutanoate + 2-Oxoglutarate + Oxygen <=> Carnitine + Succinate + CO2 (R02397, EC 1.14.11.1). Catalysed by gamma-butyrobetaine dioxygenase: REIFOR_01840.
